Fatty acids biosynthesis in Candidatus Dojkabacteria bacterium

Genome GCA_025999155.1 (Other_Bacteria); 1 of 15 orthologous groups present.

- FabG, 3-oxoacyl-[acyl-carrier-protein] reductase (COG1028; EC 1.1.1.100): KatS3mg084_0340 (BDQ04822.1, 255 aa), KatS3mg084_0361 (BDQ04843.1, 249 aa)
Not found in this genome: AccA (COG0825), AccB (COG0511), AccC (COG0439), AccD (COG0777), FabD (COG0331), FabH (COG0332), FabA (COG0764), FabI (COG0623), FabB (COG0304), PaaJ (COG0183), FadB (COG1250), CaiD (COG1024), CaiA (COG1960), AcpP (COG0236)
